Thiamine diphosphate biosynthesis in Phytohabitans flavus

Class: Cofactor biosynthesis. Proteins placed by automatic annotation (unreviewed entries).

Sub-pathway: 4-amino-2-methyl-5-diphosphomethylpyrimidine from 5-amino-1-(5-phospho-D-ribosyl)imidazole
Step 2 of 3: hydroxymethylpyrimidine kinase (EC 2.7.1.49); phosphooxymethylpyrimidine kinase (EC 2.7.4.7). Genes: Pflav_078140 (A0A6F8Y5J9)
  4-amino-5-hydroxymethyl-2-methylpyrimidine + ATP = 4-amino-2-methyl-5-(phosphooxymethyl)pyrimidine + ADP + H(+) [RHEA:23096]
  4-amino-2-methyl-5-(phosphooxymethyl)pyrimidine + ATP = 4-amino-2-methyl-5-(diphosphooxymethyl)pyrimidine + ADP [RHEA:19893]

Sub-pathway: thiamine phosphate from 4-amino-2-methyl-5-diphosphomethylpyrimidine and 4-methyl-5-(2-phosphoethyl)-thiazole
Step 1 of 1: thiamine phosphate synthase (EC 2.5.1.3). Genes: thiE (Pflav_078100, A0A6F8Y5R4)
  4-methyl-5-(2-phosphooxyethyl)-thiazole + 4-amino-2-methyl-5-(diphosphooxymethyl)pyrimidine + H(+) = thiamine phosphate + diphosphate [RHEA:22328]
  2-[(2R,5Z)-2-carboxy-4-methylthiazol-5(2H)-ylidene]ethyl phosphate + 4-amino-2-methyl-5-(diphosphooxymethyl)pyrimidine + 2 H(+) = thiamine phosphate + CO2 + diphosphate [RHEA:47844]
  2-(2-carboxy-4-methylthiazol-5-yl)ethyl phosphate + 4-amino-2-methyl-5-(diphosphooxymethyl)pyrimidine + 2 H(+) = thiamine phosphate + CO2 + diphosphate [RHEA:47848]

Sub-pathway: thiamine diphosphate from thiamine phosphate
Step 1 of 1: thiamine-phosphate kinase (EC 2.7.4.16). Genes: thiL (Pflav_085640, A0A6F8Y7Q9)
  thiamine phosphate + ATP = thiamine diphosphate + ADP [RHEA:15913]

Not placed at a step:
Member: glycine oxidase (EC 1.4.3.19). Genes: thiO (Pflav_078110, A0A6F8Y616)
  glycine + O2 + H2O = glyoxylate + H2O2 + NH4(+) [RHEA:11532]
Member: phosphomethylpyrimidine synthase (EC 4.1.99.17). Genes: thiC (Pflav_078150, A0A6F8Y5P0)
  5-amino-1-(5-phospho-beta-D-ribosyl)imidazole + S-adenosyl-L-methionine = 4-amino-2-methyl-5-(phosphooxymethyl)pyrimidine + CO + 5'-deoxyadenosine + formate + L-methionine + 3 H(+) [RHEA:24840]
